Enzyme classification > EC_2 transferases > EC_2.2 transferase transferring aldehyde or ketonic group
Aegilops tauschii, MapMan bin assignment (PLAZA 5.0)

Identifier: 50.2.2
Parent bin: Enzyme classification > EC_2 transferases

Genes assigned to this bin (1):
- AET7Gv20754500
